L-lysine biosynthesis via DAP pathway in Gulosibacter macacae

Class: Amino-acid biosynthesis. Proteins placed by automatic annotation (unreviewed entries).

Sub-pathway: (S)-tetrahydrodipicolinate from L-aspartate
Step 1 of 4: aspartate kinase (EC 2.7.2.4). Genes: EG850_11965 (A0A3P3VSH8)
  L-aspartate + ATP = 4-phospho-L-aspartate + ADP [RHEA:23776]
Step 2 of 4: aspartate-semialdehyde dehydrogenase (EC 1.2.1.11). Genes: asd (EG850_11960, A0A3P3VSX2)
  L-aspartate 4-semialdehyde + phosphate + NADP(+) = 4-phospho-L-aspartate + NADPH + H(+) [RHEA:24284]
Step 3 of 4: 4-hydroxy-tetrahydrodipicolinate synthase (EC 4.3.3.7). Genes: dapA (EG850_03465, A0A3P3VYN2)
  L-aspartate 4-semialdehyde + pyruvate = (2S,4S)-4-hydroxy-2,3,4,5-tetrahydrodipicolinate + H2O + H(+) [RHEA:34171]

Sub-pathway: DL-2,6-diaminopimelate from (S)-tetrahydrodipicolinate
Step 1 of 1: diaminopimelate dehydrogenase (EC 1.4.1.16). Genes: EG850_11595 (A0A3P3VSR4)
  meso-2,6-diaminopimelate + NADP(+) + H2O = (S)-2-amino-6-oxoheptanedioate + NH4(+) + NADPH + H(+) [RHEA:13561]

Sub-pathway: LL-2,6-diaminopimelate from (S)-tetrahydrodipicolinate (succinylase route)
Step 1 of 3: 2,3,4,5-tetrahydropyridine-2,6-dicarboxylate N-succinyltransferase (EC 2.3.1.117). Genes: dapD (EG850_00045, A0A3P3W0S8)
  (S)-2,3,4,5-tetrahydrodipicolinate + succinyl-CoA + H2O = (S)-2-succinylamino-6-oxoheptanedioate + CoA [RHEA:17325]

Sub-pathway: DL-2,6-diaminopimelate from LL-2,6-diaminopimelate
Step 1 of 1: diaminopimelate epimerase (EC 5.1.1.7). Genes: dapF (EG850_03600, A0A3P3W226)
  (2S,6S)-2,6-diaminopimelate = meso-2,6-diaminopimelate [RHEA:15393]

Sub-pathway: L-lysine from DL-2,6-diaminopimelate
Step 1 of 1: diaminopimelate decarboxylase (EC 4.1.1.20). Genes: lysA (EG850_07310, A0A3P3VVV9), lysA (EG850_00675, A0A3P3W1N2)
  meso-2,6-diaminopimelate + H(+) = L-lysine + CO2 [RHEA:15101]
